EMBL GEMs Fervidobacterium changbaicum DSM 17883: Membrane Lipid Metabolism
Organism: Fervidobacterium changbaicum DSM 17883
34 reactions and 7 genes.
The model file names no subsystems; reactions are grouped by the subsystem or pathway that their identifiers have in BiGG, VMH, KEGG or MetaCyc, so a group may be only a fragment of its pathway.

1. Acyl-CoA dehydrogenase (butanoyl-CoA), EC 1.3.99.3
   Butanoyl-CoA + FAD <=> Crotonoyl-CoA + FADH2  (cytosol)

2. Acyl-CoA dehydrogenase (hexanoyl-CoA), EC 1.3.99.3
   FAD + Hexanoyl-CoA (n-C6:0CoA) <=> FADH2 + Trans-Hex-2-enoyl-CoA  (cytosol)

3. 3-hydroxyacyl-CoA dehydratase (3-hydroxyhexanoyl-CoA), EC 4.2.1.74
   (S)-3-Hydroxyhexanoyl-CoA <=> H2O + Trans-Hex-2-enoyl-CoA  (cytosol)

4. Acyl-CoA dehydrogenase (octanoyl-CoA), EC 1.3.99.3
   FAD + Octanoyl-CoA (n-C8:0CoA) <=> FADH2 + Trans-Oct-2-enoyl-CoA  (cytosol)

5. 3-hydroxyacyl-CoA dehydratase (3-hydroxyoctanoyl-CoA), EC 4.2.1.74
   (S)-3-Hydroxyoctanoyl-CoA <=> H2O + Trans-Oct-2-enoyl-CoA  (cytosol)

6. 3-cis-2-trans-enoyl-CoA isomerase, EC 5.3.3.8
   Tetradecenoyl-CoA (n-C14:1CoA) <=> Trans-Tetradec-2-enoyl-CoA  (cytosol)
   Genes: WP_090222671.1

7. 3-hydroxyacyl-CoA dehydratase (3-hydroxytetradecanoyl-CoA), EC 4.2.1.74
   (S)-3-Hydroxytetradecanoyl-CoA <=> H2O + Trans-Tetradec-2-enoyl-CoA  (cytosol)

8. 3-cis-2-trans-enoyl-CoA isomerase, EC 5.3.3.8
   Hexadecenoyl-CoA (n-C16:1CoA) <=> Trans-Hexadec-2-enoyl-CoA  (cytosol)
   Genes: WP_090222671.1

9. 3-hydroxyacyl-CoA dehydratase (3-hydroxyhexadecanoyl-CoA), EC 4.2.1.74
   (S)-3-Hydroxyhexadecanoyl-CoA <=> H2O + Trans-Hexadec-2-enoyl-CoA  (cytosol)

10. 3-cis-2-trans-enoyl-CoA isomerase, EC 5.3.3.8
   Octadecenoyl-CoA (n-C18:1CoA) <=> Trans-Octadec-2-enoyl-CoA  (cytosol)
   Genes: WP_090222671.1

11. 3-hydroxyacyl-CoA dehydratase (3-hydroxyoctadecanoyl-CoA), EC 4.2.1.134
   (S)-3-Hydroxyoctadecanoyl-CoA <=> H2O + Trans-Octadec-2-enoyl-CoA  (cytosol)

12. 3-hydroxyacyl-CoA dehydratase (3-hydroxydecanoyl-CoA), EC 4.2.1.74
   (S)-3-Hydroxydecanoyl-CoA <=> Trans-Dec-2-enoyl-CoA + H2O  (cytosol)

13. 3-hydroxyacyl-CoA dehydrogenase (3-oxohexanoyl-CoA), EC 1.1.1.35
   (S)-3-Hydroxyhexanoyl-CoA + NAD+ => 3-Oxohexanoyl-CoA + H+ + NADH  (cytosol)
   Genes: WP_090222671.1

14. Acetyl-CoA C-acyltransferase (butanoyl-CoA) (r), EC 2.3.1.9
   Acetyl-CoA + Butanoyl-CoA <=> 3-Oxohexanoyl-CoA + CoA  (cytosol)
   Genes: WP_033191400.1

15. 3-hydroxyacyl-CoA dehydrogenase (3-oxooctanoyl-CoA), EC 1.1.1.35
   (S)-3-Hydroxyoctanoyl-CoA + NAD+ => 3-Oxooctanoyl-CoA + H+ + NADH  (cytosol)
   Genes: WP_090222671.1

16. Acetyl-CoA C-acyltransferase (hexanoyl-CoA) (r), EC 2.3.1.9
   Acetyl-CoA + Hexanoyl-CoA (n-C6:0CoA) <=> 3-Oxooctanoyl-CoA + CoA  (cytosol)
   Genes: WP_033191400.1

17. 3-hydroxyacyl-CoA dehydrogenase (3-oxodecanoyl-CoA), EC 1.1.1.35
   (S)-3-Hydroxydecanoyl-CoA + NAD+ => 3-Oxodecanoyl-CoA + H+ + NADH  (cytosol)
   Genes: WP_090222671.1

18. Acetyl-CoA C-acyltransferase (octanoyl-CoA) (r), EC 2.3.1.9
   Acetyl-CoA + Octanoyl-CoA (n-C8:0CoA) <=> 3-Oxodecanoyl-CoA + CoA  (cytosol)
   Genes: WP_033191400.1

19. 3-hydroxyacyl-CoA dehydrogenase (3-oxododecanoyl-CoA), EC 1.1.1.35
   (S)-3-Hydroxydodecanoyl-CoA + NAD+ => 3-Oxododecanoyl-CoA + H+ + NADH  (cytosol)
   Genes: WP_090222671.1

20. Acetyl-CoA C-acyltransferase (decanoyl-CoA) (r), EC 2.3.1.9
   3-Oxododecanoyl-CoA + CoA => Acetyl-CoA + Decanoyl-CoA (n-C10:0CoA)  (cytosol)
   Genes: WP_033191400.1

21. Acetyl-CoA C-acetyltransferase, EC 2.3.1.9
   2 Acetyl-CoA <=> Acetoacetyl-CoA + CoA  (cytosol)
   Genes: WP_033191400.1

22. 3-hydroxyacyl-CoA dehydrogenase (acetoacetyl-CoA), EC 1.1.1.35
   Acetoacetyl-CoA + H+ + NADH <=> (S)-3-Hydroxybutanoyl-CoA + NAD+  (cytosol)

23. 3-hydroxyacyl-CoA dehydrogenase (acetoacetyl-CoA), EC 1.1.1.35
   (S)-3-Hydroxybutanoyl-CoA + NAD+ => Acetoacetyl-CoA + H+ + NADH  (cytosol)
   Genes: WP_090222671.1

24. Acetyl-CoA C-acyltransferase (dodecanoyl-CoA) (r), EC 2.3.1.9
   Acetyl-CoA + Dodecanoyl-CoA (n-C12:0CoA) <=> 3-Oxotetradecanoyl-CoA + CoA  (cytosol)
   Genes: WP_033191400.1

25. Acetyl-CoA C-acyltransferase (tetradecanoyl-CoA) (r), EC 2.3.1.9
   Acetyl-CoA + Tetradecanoyl-CoA (n-C14:0CoA) <=> 3-Oxohexadecanoyl-CoA + CoA  (cytosol)
   Genes: WP_033191400.1

26. Acetyl-CoA acyltransferase (hexadecanoyl-CoA), (r)
   3-Oxooctadecanoyl-CoA + CoA <=> Acetyl-CoA + Palmitoyl-CoA (n-C16:0CoA)  (cytosol)
   Genes: WP_033191400.1

27. Acetyl-CoA carboxylase, EC 6.4.1.2
   Acetyl-CoA + ATP + Bicarbonate => ADP + H+ + Malonyl-CoA + Phosphate  (cytosol)
   Genes: WP_090222041.1 and WP_090222043.1

28. Malonyl-CoA-ACP transacylase, EC 2.3.1.86
   Acyl carrier protein + Malonyl-CoA <=> CoA + Malonyl-[acyl-carrier protein]  (cytosol)
   Genes: WP_090222992.1

29. Beta-ketoacyl-ACP synthase, EC 2.3.1.86
   Acetyl-ACP + H+ + Malonyl-[acyl-carrier protein] => Acyl carrier protein + Acetoacetyl-ACP + CO2  (cytosol)
   Genes: WP_090222993.1

30. Acetyl-CoA ACP transacylase, EC 2.3.1.86
   Acyl carrier protein + Acetyl-CoA <=> Acetyl-ACP + CoA  (cytosol)
   Genes: WP_033191088.1 or WP_090222993.1

31. Beta-ketoacyl-ACP synthase (2), EC 2.3.1.180
   Acetyl-CoA + H+ + Malonyl-[acyl-carrier protein] => Acetoacetyl-ACP + CO2 + CoA  (cytosol)
   Genes: WP_033191088.1

32. 3-hydroxyacyl-CoA dehydrogenase (3-oxotetradecanoyl-CoA), EC 1.1.1.35
   (S)-3-Hydroxytetradecanoyl-CoA + NAD+ => 3-Oxotetradecanoyl-CoA + H+ + NADH  (cytosol)
   Genes: WP_090222671.1

33. 3-hydroxyacyl-CoA dehydrogenase (3-oxohexadecanoyl-CoA), EC 1.1.1.35
   (S)-3-Hydroxyhexadecanoyl-CoA + NAD+ => 3-Oxohexadecanoyl-CoA + H+ + NADH  (cytosol)
   Genes: WP_090222671.1

34. 3-hydroxyacyl-CoA dehydrogenase (3-oxooctadecanoyl-CoA), EC 1.1.1.35
   (S)-3-Hydroxyoctadecanoyl-CoA + NAD+ => 3-Oxooctadecanoyl-CoA + H+ + NADH  (cytosol)
   Genes: WP_090222671.1